Pentose phosphate pathway in Spirosoma pollinicola

Class: Carbohydrate degradation. Proteins placed by automatic annotation (unreviewed entries).

Sub-pathway: D-glyceraldehyde 3-phosphate and beta-D-fructose 6-phosphate from D-ribose 5-phosphate and D-xylulose 5-phosphate (non-oxidative stage)
Step 2 of 3: transaldolase (EC 2.2.1.2). Genes: fsa (CWM47_18030, A0A2K8Z114), tal (CWM47_20335, A0A2K8Z257)
  D-sedoheptulose 7-phosphate + D-glyceraldehyde 3-phosphate = D-erythrose 4-phosphate + beta-D-fructose 6-phosphate [RHEA:17053]

Sub-pathway: D-ribulose 5-phosphate from D-glucose 6-phosphate (oxidative stage)
Step 1 of 3: glucose-6-phosphate dehydrogenase (NADP(+)) (EC 1.1.1.49); glucose-6-phosphate dehydrogenase [NAD(P)(+)] (EC 1.1.1.363). Genes: zwf (CWM47_00175, A0A2K8YRW6)
  D-glucose 6-phosphate + NADP(+) = 6-phospho-D-glucono-1,5-lactone + NADPH + H(+) [RHEA:15841]
Step 2 of 3: 6-phosphogluconolactonase (EC 3.1.1.31). Genes: pgl (CWM47_00165, A0A2K8YRZ8)
  6-phospho-D-glucono-1,5-lactone + H2O = 6-phospho-D-gluconate + H(+) [RHEA:12556]
